A KEGG organism pathway
Organism: Saccharomyces eubayanus (Eukaryotes > Fungi > Ascomycetes > Saccharomycetes)
Projected from a reference pathway through KEGG orthologs, so not all of it need apply to this organism.

Reaction sequence 1
1. (Glc)2 (GlcNAc)2 (Man)9 (Asn)1 => (Glc)1 (GlcNAc)2 (Man)9 (Asn)1. H2O + G00171 <=> D-Glucose + G00010 (R05980, EC 3.2.1.207). Catalysed by mannosyl-oligosaccharide alpha-1,3-glucosidase: DI49_1252.
2. (Glc)1 (GlcNAc)2 (Man)9 (Asn)1 => (GlcNAc)2 (Man)9 (Asn)1. H2O + G00010 <=> D-Glucose + G00011 (R05981, EC 3.2.1.207). Catalysed by mannosyl-oligosaccharide alpha-1,3-glucosidase: DI49_1252.
3. (GlcNAc)2 (Man)9 (Asn)1 => (GlcNAc)2 (Man)8 (Asn)1. H2O + G00011 <=> D-Mannose + G10694 (R06722, EC 3.2.1.209). Catalysed by endoplasmic reticulum Man9GlcNAc2 1,2-alpha-mannosidase: DI49_3139.
4. (GlcNAc)2 (Man)8 (Asn)1 => (GlcNAc)2 (Man)5 (Asn)1. G10694 + 3 H2O <=> G00012 + 3 D-Mannose (R12479, EC 3.2.1.113). Catalysed by mannosyl-oligosaccharide alpha-1,2-mannosidase: DI49_3585.
5. (GlcNAc)2 (Man)5 (Asn)1 => (GlcNAc)2 (Man)9 (Asn)1. GDP-D-mannose + G10694 <=> GDP + G01813 (R08599, EC 2.4.1.232). Catalysed by alpha 1,6-mannosyltransferase: DI49_1929.

Further reactions
- (Glc)3 (GlcNAc)2 (Man)9 (PP-Dol)1 + Protein asparagine => Dolichyl diphosphate + (Glc)3 (GlcNAc)2 (Man)9 (Asn)1. Protein asparagine + G00008 <=> Dolichyl diphosphate + G00009 (R05976, EC 2.4.99.18). Catalysed by dolichyl-diphosphooligosaccharide---protein glycosyltransferase subunit 4: DI49_0851; dolichyl-diphosphooligosaccharide---protein glycosyltransferase: DI49_1945; dolichyl-diphosphooligosaccharide---protein glycosyltransferase subunit 1 (ribophorin I): DI49_3015; dolichyl-diphosphooligosaccharide---protein glycosyltransferase subunit 2 (ribophorin II): DI49_4234; dolichyl-diphosphooligosaccharide---protein glycosyltransferase subunit DAD1/OST2: DI49_4940; dolichyl-diphosphooligosaccharide---protein glycosyltransferase subunit 3/6: DI49_4070, DI49_4923; dolichyl-diphosphooligosaccharide---protein glycosyltransferase subunit DDOST/WBP1: DI49_1394.
- UDP-N-acetyl-D-glucosamine + N-Acetyl-D-glucosaminyldiphosphodolichol <=> UDP + N,N'-Chitobiosyldiphosphodolichol (R05970, EC 2.4.1.141). Catalysed by beta-1,4-N-acetylglucosaminyltransferase: DI49_1920; beta-1,4-N-acetylglucosaminyltransferase: DI49_1102.
- GDP-D-mannose + N,N'-Chitobiosyldiphosphodolichol <=> GDP + G00003 (R05972, EC 2.4.1.142). Catalysed by beta-1,4-mannosyltransferase: DI49_1141.
- GDP-D-mannose + G00003 <=> GDP + G00004 (R05973, EC 2.4.1.132). Catalysed by alpha-1,3/alpha-1,6-mannosyltransferase: DI49_1904.
- G00005 + GDP-D-mannose <=> G10526 + GDP (R06127, EC 2.4.1.131). Catalysed by alpha-1,2-mannosyltransferase: DI49_4682.
- G10526 + GDP-D-mannose <=> G00006 + GDP (R06128, EC 2.4.1.131). Catalysed by alpha-1,2-mannosyltransferase: DI49_4682.
- GDP-D-mannose + G00004 <=> GDP + G00005 (R06238, EC 2.4.1.257). Catalysed by alpha-1,3/alpha-1,6-mannosyltransferase: DI49_1904.
- Dolichyl phosphate D-mannose + G00006 <=> Dolichyl phosphate + G10595 (R06258, EC 2.4.1.258). Catalysed by alpha-1,3-mannosyltransferase: DI49_0105.
- Dolichyl phosphate D-mannose + G10596 <=> Dolichyl phosphate + G10597 (R06260, EC 2.4.1.260). Catalysed by alpha-1,6-mannosyltransferase: DI49_4762.
- Dolichyl phosphate D-mannose + G10597 <=> Dolichyl phosphate + G00007 (R06261, EC 2.4.1.261). Catalysed by alpha-1,2-mannosyltransferase: DI49_4525.

Interactions and regulation (reference wiring, genes placed by orthology)
- Key: -> activation, -| inhibition, => induced expression, =| repressed expression, --- binding, -+- dissociation, ..> indirect effect, -/- lost interaction, ... state change.
- DI49_3139 [MAN1B] is linked to DI49_3585 [MAN1A_C] (relation type not given)

Other genes on the map
- DI49_5408: MNN9-like protein [K05529; EC 2.4.1.232]
- DI49_3977: VAN1-like protein [K05530; EC 2.4.1.-]
- DI49_0426: MNN10-like protein [K05531; EC 2.4.1.-]
- DI49_2847: MNN11-like protein [K05532; EC 2.4.1.-]
- DI49_1357: ANP1-like protein [K05533; EC 2.4.1.-]
- DI49_3086: HOC1-like protein [K05534; EC 2.4.1.-]
- DI49_0194: MNN2-like protein [K05535; EC 2.4.1.-]
- DI49_2844: MNN5-like protein [K05536; EC 2.4.1.-]
- DI49_5406: KTR6-like protein [K05537; EC 2.7.8.-]
- DI49_4794: hypothetical protein [K05538; EC 2.4.1.-]

The pathway described above: Various types of N-glycan biosynthesis - Saccharomyces eubayanus
KEGG pathway seub00513
Class: Metabolism > Glycan biosynthesis and metabolism

Modules complete in this genome
- N-glycosylation by oligosaccharyltransferase (M00072)
- N-glycan biosynthesis, high-mannose type (M00074)
